Tyrosine, Tryptophan, and Phenylalanine Metabolism in bacterium endosymbiont of Mortierella elongata FMR23 6
Subsystem of EMBL GEMs bacterium endosymbiont of Mortierella elongata FMR23 6, a genome-scale metabolic model of bacterium endosymbiont of Mortierella elongata FMR23 6. It holds 19 reactions and 19 genes.
The model file names no subsystems; reactions are grouped by the subsystem or pathway that their identifiers have in BiGG, VMH, KEGG or MetaCyc, so a group may be only a fragment of its pathway.

1. 3-deoxy-D-arabino-heptulosonate 7-phosphate synthetase (DDPA), EC 2.5.1.54
   D-Erythrose 4-phosphate + H2O + Phosphoenolpyruvate -> 2-Dehydro-3-deoxy-D-arabino-heptonate 7-phosphate + Phosphate  (cytosol)
   Genes: WP_045363749.1

2. 3-dehydroquinate synthase (DHQS), EC 4.2.3.4
   2-Dehydro-3-deoxy-D-arabino-heptonate 7-phosphate -> 3-Dehydroquinate + Phosphate  (cytosol)
   Genes: WP_045363413.1

3. 3-dehydroquinate dehydratase, irreversible (DHQTi), EC 4.2.1.10
   3-Dehydroquinate -> 3-Dehydroshikimate + H2O  (cytosol)
   Genes: WP_045364762.1

4. Shikimate dehydrogenase (SHK3Dr), EC 1.1.1.282
   3-Dehydroshikimate + H+ + NADPH <-> NADP+ + Shikimate  (cytosol)
   Genes: WP_045364806.1

5. Shikimate kinase (SHKK), EC 2.7.1.71
   ATP + Shikimate -> ADP + H+ + Shikimate 5-phosphate  (cytosol)
   Genes: WP_045363416.1

6. 3-phosphoshikimate 1-carboxyvinyltransferase (PSCVT), EC 2.5.1.19
   Phosphoenolpyruvate + Shikimate 5-phosphate <-> 5-O-(1-Carboxyvinyl)-3-phosphoshikimate + Phosphate  (cytosol)
   Genes: WP_045365016.1 or WP_045365019.1

7. Chorismate synthase (CHORS), EC 4.2.3.5
   5-O-(1-Carboxyvinyl)-3-phosphoshikimate -> Chorismate + Phosphate  (cytosol)
   Genes: WP_045362124.1

8. Anthranilate synthase (ANS), EC 4.1.3.27
   Chorismate + L-Glutamine -> Anthranilate + L-Glutamate + H+ + Pyruvate  (cytosol)
   Genes: WP_081953553.1 or (WP_045363315.1 and WP_045363317.1)

9. Anthranilate phosphoribosyltransferase (ANPRT), EC 2.4.2.18
   Anthranilate + 5-Phospho-alpha-D-ribose 1-diphosphate -> Diphosphate + N-(5-Phospho-D-ribosyl)anthranilate  (cytosol)
   Genes: WP_045363322.1

10. Phosphoribosylanthranilate isomerase (irreversible) (PRAIi), EC 5.3.1.24
   N-(5-Phospho-D-ribosyl)anthranilate -> 1-(2-Carboxyphenylamino)-1-deoxy-D-ribulose 5-phosphate  (cytosol)
   Genes: WP_045364839.1

11. Indole-3-glycerol-phosphate synthase (IGPS), EC 4.1.1.48
   1-(2-Carboxyphenylamino)-1-deoxy-D-ribulose 5-phosphate + H+ -> C'-(3-Indolyl)-glycerol 3-phosphate + CO2 + H2O  (cytosol)
   Genes: WP_045363324.1

12. Tryptophan synthase (indoleglycerol phosphate) (TRPS1), EC 4.2.1.20
   C'-(3-Indolyl)-glycerol 3-phosphate + L-Serine -> Glyceraldehyde 3-phosphate + H2O + L-Tryptophan  (cytosol)
   Genes: WP_045364842.1 and WP_045364845.1

13. Tryptophan synthase (indoleglycerol phosphate) (TRPS3), EC 4.2.1.20
   C'-(3-Indolyl)-glycerol 3-phosphate -> Glyceraldehyde 3-phosphate + Indole  (cytosol)
   Genes: WP_045364845.1

14. Tryptophan synthase (indole) (TRPS2), EC 4.2.1.20
   Indole + L-Serine -> H2O + L-Tryptophan  (cytosol)
   Genes: WP_045364842.1

15. Phenylalanine transaminase (PHETA1), EC 2.6.1.9
   2-Oxoglutarate + L-Phenylalanine <-> L-Glutamate + Phenylpyruvate  (cytosol)
   Genes: WP_026921435.1 or WP_045363157.1

16. Tyrosine transaminase (TYRTA), EC 2.6.1.1, 2.6.1.5, 2.6.1.57
   2-Oxoglutarate + L-Tyrosine <-> 3-(4-Hydroxyphenyl)pyruvate + L-Glutamate  (cytosol)
   Genes: WP_045363157.1

17. Chorismate mutase (CHORM), EC 5.4.99.5
   Chorismate -> Prephenate  (cytosol)
   Genes: WP_045365013.1

18. Prephenate dehydrogenase (PPND), EC 1.3.1.12
   NAD+ + Prephenate -> 3-(4-Hydroxyphenyl)pyruvate + CO2 + NADH  (cytosol)
   Genes: WP_045365016.1

19. Prephenate dehydratase (PPNDH), EC 4.2.1.91
   H+ + Prephenate -> CO2 + H2O + Phenylpyruvate  (cytosol)
   Genes: WP_045365013.1